L-proline biosynthesis in Fulvimarina pelagi HTCC2506

Class: Amino-acid biosynthesis. Proteins placed by automatic annotation (unreviewed entries).

Sub-pathway: L-glutamate 5-semialdehyde from L-glutamate
Step 1 of 2: glutamate 5-kinase (EC 2.7.2.11). Genes: proB (FP2506_18264, Q0G0Y0)
  L-glutamate + ATP = L-glutamyl 5-phosphate + ADP [RHEA:14877]
Step 2 of 2: glutamate-5-semialdehyde dehydrogenase (EC 1.2.1.41). Genes: proA (FP2506_18274, Q0G0X8)
  L-glutamate 5-semialdehyde + phosphate + NADP(+) = L-glutamyl 5-phosphate + NADPH + H(+) [RHEA:19541]

Sub-pathway: L-proline from L-glutamate 5-semialdehyde
Step 1 of 1: pyrroline-5-carboxylate reductase (EC 1.5.1.2). Genes: proC (FP2506_03244, Q0G084), proC (FP2506_15909, Q0G398)
  L-proline + NAD(+) = (S)-1-pyrroline-5-carboxylate + NADH + 2 H(+) [RHEA:14105]
  L-proline + NADP(+) = (S)-1-pyrroline-5-carboxylate + NADPH + 2 H(+) [RHEA:14109]
